Organism: Arabidopsis lyrata subsp. lyrata. Proteins placed by automatic annotation (unreviewed entries).

Sub-pathway: L-serine from 3-phospho-D-glycerate
Step 1 of 3: phosphoglycerate dehydrogenase (EC 1.1.1.95). Genes: PGDH (ARALYDRAFT_471986, D7KFI9), ARALYDRAFT_674199 (D7L3K7), ARALYDRAFT_479462 (D7L9Z5), ARALYDRAFT_491252 (D7MF42)
  (2R)-3-phosphoglycerate + NAD(+) = 3-phosphooxypyruvate + NADH + H(+) [RHEA:12641]
Step 2 of 3: phosphoserine transaminase (EC 2.6.1.52). Genes: ARALYDRAFT_900110 (D7L9G6), ARALYDRAFT_491084 (D7MCE6)
  O-phospho-L-serine + 2-oxoglutarate = 3-phosphooxypyruvate + L-glutamate [RHEA:14329]
  4-(phosphooxy)-L-threonine + 2-oxoglutarate = (R)-3-hydroxy-2-oxo-4-phosphooxybutanoate + L-glutamate [RHEA:16573]
Step 3 of 3: phosphoserine phosphatase (EC 3.1.3.3). Genes: PSP (ARALYDRAFT_472085, D7KGG1)
  O-phospho-L-serine + H2O = L-serine + phosphate [RHEA:21208]

Pathway: L-serine biosynthesis (amino-acid biosynthesis) in Arabidopsis lyrata subsp. lyrata.
